EMBL GEMs Schleiferia thermophila str Yellowstone: genome-scale metabolic model of Schleiferia thermophila str Yellowstone
Built automatically with CarveMe from the RefSeq genome (Machado et al. 2018, PMID 30192979).

The model has 1232 reactions, 978 metabolites and 490 genes. Metabolites by compartment: cytosol 734, periplasm 132, extracellular space 112.
The model file names no subsystems; reactions are grouped by the subsystem or pathway that their identifiers have in BiGG, VMH, KEGG or MetaCyc, so a group may be only a fragment of its pathway.

Subsystems (reactions, genes):
- Exchange and demand reactions: 113, 0
- Cell Envelope Biosynthesis: 98, 29
- Cofactor and Prosthetic Group Biosynthesis: 97, 72
- Nucleotide Salvage Pathway: 77, 36
- Glycerophospholipid metabolism: 73, 8
- Transport, Inner Membrane: 65, 10
- Lipopolysaccharide Biosynthesis / Recycling: 55, 27
- Transport, Outer Membrane Porin: 49, 3
- Alternate Carbon Metabolism: 49, 41
- Membrane Lipid Metabolism: 49, 22
- Transport: 29, 15
- Murein Recycling: 26, 12
- Transport, extracellular: 25, 17
- Purine and Pyrimidine Biosynthesis: 23, 21
- Glycolysis / Gluconeogenesis: 20, 24
- Methionine Metabolism: 19, 11
- Inorganic Ion Transport and Metabolism: 19, 6
- Lysine metabolism: 16, 8
- Histidine metabolism: 16, 16
- Folate Metabolism: 14, 8
- Reactions with no subsystem: 13, 10
- Tyrosine, Tryptophan, and Phenylalanine Metabolism: 13, 10
- Arginine and proline metabolism: 12, 10
- Transport, Outer Membrane: 11, 3
- Threonine and Lysine Metabolism: 11, 9
- PHAs Metabolism: 10, 2
- Citric Acid Cycle: 9, 10
- Cysteine Metabolism: 9, 15
- Murein Biosynthesis: 9, 4
- Valine, leucine, and isoleucine metabolism: 8, 5
- Glycine and Serine Metabolism: 8, 6
- Alanine and Aspartate Metabolism: 7, 9
- Amino acids and related molecules: 7, 4
- Pentose phosphate pathway: 7, 6
- 4 hydroxyphenylacetate catabolism: 6, 3
- Tyrosine metabolism: 6, 4
- Lipids: 6, 5
- Anaplerotic Reactions: 6, 7
- NAD Metabolism: 6, 3
- Aromatic Compounds Degradation, B Ketoadipate pathway: 5, 1
- Glutamate metabolism: 5, 5
- Nucleotide Metabolism: 4, 4
- TCA cycle: 4, 4
- Oxidative Phosphorylation: 4, 9
- Valine, leucine and isoleucine degradation: 4, 3
- Fatty Acid Degradation: 3, 4
- Nucleotides and nucleic acids: 3, 5
- Lysine biosynthesis: 3, 2
- Amino Acid Metabolism: 3, 2
- Methylglyoxal Metabolism: 3, 5
- Energy Metabolism: 3, 1
- Sterol Biosynthesis: 3, 2
- Fatty acid activation: 3, 2
- Fatty Acid Metabolism: 3, 0
- Glyoxylate and dicarboxylate metabolism: 3, 2
- Carbohydrates and related molecules: 3, 1
- Glucan Metabolism: 3, 1
- Glycine, serine, alanine, and threonine metabolism: 3, 2
- Nitrogen metabolism: 3, 2
- Aromatic Compound degradation: 3, 1
- Pyruvate metabolism: 2, 1
- Nucleotides: 2, 3
- Glycerolipid metabolism: 2, 2
- Tryptophan metabolism: 2, 2
- Vitamins and Cofactor Biosynthesis: 2, 2
- Purine metabolism: 2, 2
- Other Amino Acid Metabolism: 2, 2
- Pyrimidine metabolism: 2, 2
- Riboflavin metabolism: 2, 2
- Polyprenyl Metabolism: 2, 1
- Central Metabolism: 2, 5
- Respiratory chain: 2, 3
- Glutathione metabolism: 2, 1
- Starch and sucrose metabolism: 2, 2
- Biomass and maintenance functions: 2, 3
- Sulfur metabolism: 2, 0
- Gluconeogenesis: 2, 2
- Respiration: 2, 1
- Ubiquinone and other terpenoid-quinone biosynthesis: 1, 1
- Benzoate degradation: 1, 1
- IMP Biosynthesis: 1, 2
- Starch metabolism: 1, 1
- ARG transport: 1, 0
- Folate biosynthesis: 1, 0
- UTP/CTP de novo Synthesis: 1, 1
- Phenylacetyl-CoA pathway: 1, 3
- Pyrimidine catabolism: 1, 1
- Cellulose Metabolism: 1, 1
- Glycine, serine and threonine metabolism: 1, 0
- One carbon pool by folate: 1, 2
- Membrane Metabolism: 1, 0
- Glycogen Metabolism: 1, 1
- Calvin cycle/Pentose phosphate pathway: 1, 0
- Butanoate metabolism: 1, 1
- Terpenoid backbone biosynthesis: 1, 1
- Citrate cycle (TCA cycle): 1, 1
- Channel-type facilitator: 1, 6
- Inositol phosphate metabolism: 1, 0
- Other: 1, 0
- Nitrite metabolism: 1, 1
- Phenylalanine metabolism: 1, 5
- Propanoate metabolism: 1, 2
- Vitamin B6 metabolism: 1, 2
- Pyridoxine Metabolism: 1, 1
- Lipopolysaccharide biosynthesis: 1, 0
- Cofactor and Prosthetic Group Metabolism: 1, 3
- Aminosugar metabolism: 1, 2

Biomass reaction Biomass reaction: 0.000215957 10-Formyltetrahydrofolate + 0.497466 L-Alanine + 0.000215957 S-Adenosyl-L-methionine + 0.286451 L-Arginine + 0.233442 L-Asparagine + 0.233442 L-Aspartate + 52.4155 ATP + 0.00504062 Calcium + 0.00504062 Chloride + 0.000557809 Coenzyme A + 9.68419e-05 Co2+ + 0.129292 CTP + 0.000686609 Cu2+ + 0.0886878 L-Cysteine + 0.0253397 DATP + 0.0261638 DCTP + 0.0261638 DGTP + 0.0253397 DTTP + 0.000215957 Flavin adenine dinucleotide oxidized + 0.00650293 Fe2+ + 0.00756142 Fe3+ + 0.254849 L-Glutamine + 0.254849 L-Glutamate + 0.59329 Glycine + 0.208303 GTP + 47.0666 H2O + 0.0917461 L-Histidine + 0.281354 L-Isoleucine + 0.189029 Potassium + 0.436303 L-Leucine + 0.332324 L-Lysine + 0.148832 L-Methionine + 0.00840103 Magnesium + 0.000215957 5,10-Methylenetetrahydrofolate + 0.000669178 Mn2+ + 9.68419e-05 Menaquinol 8 + 0.00177318 Nicotinamide adenine dinucleotide + 0.000432883 Nicotinamide adenine dinucleotide phosphate + 0.179414 L-Phenylalanine + 0.214074 L-Proline + 0.000215957 Pyridoxal 5'-phosphate + 0.000215957 Riboflavin + 0.208977 L-Serine + 0.004201 Sulfate + 0.000215957 5,6,7,8-Tetrahydrofolate + 0.000215957 Thiamine diphosphate + 0.245675 L-Threonine + 0.0550478 L-Tryptophan + 0.133541 L-Tyrosine + 0.0968419 Undecaprenyl-diphospho-N-acetylmuramoyl-(N-acetylglucosamine)-L-ala-D-glu-meso-2,6-diaminopimeloyl-D-ala-D-ala + 0.139553 UTP + 0.409798 L-Valine + 0.000330231 Zinc => 52.2462 ADP + 52.2462 H+ + 52.242 Phosphate + 0.749462 Diphosphate